Organism: Endozoicomonas elysicola. Proteins placed by automatic annotation (unreviewed entries).

Sub-pathway: L-serine from 3-phospho-D-glycerate
Step 1 of 3: phosphoglycerate dehydrogenase (EC 1.1.1.95); 2-oxoglutarate reductase (EC 1.1.1.399). Genes: GV64_00775 (A0A081K5N6)
  (2R)-3-phosphoglycerate + NAD(+) = 3-phosphooxypyruvate + NADH + H(+) [RHEA:12641]
  (R)-2-hydroxyglutarate + NAD(+) = 2-oxoglutarate + NADH + H(+) [RHEA:49612]
Step 2 of 3: phosphoserine transaminase (EC 2.6.1.52). Genes: serC (GV64_13485, A0A081KBU0)
  O-phospho-L-serine + 2-oxoglutarate = 3-phosphooxypyruvate + L-glutamate [RHEA:14329]
  4-(phosphooxy)-L-threonine + 2-oxoglutarate = (R)-3-hydroxy-2-oxo-4-phosphooxybutanoate + L-glutamate [RHEA:16573]
Step 3 of 3: phosphoserine phosphatase (EC 3.1.3.3). Genes: GV64_00370 (A0A081K5G6)
  O-phospho-D-serine + H2O = D-serine + phosphate [RHEA:24873]
  O-phospho-L-serine + H2O = L-serine + phosphate [RHEA:21208]

Pathway: L-serine biosynthesis (amino-acid biosynthesis) in Endozoicomonas elysicola.
